# Phenylalanine metabolism - Pseudomonas serboccidentalis
KEGG pathway plis00360
Organism: Pseudomonas serboccidentalis (Prokaryotes > Bacteria > other Gammaproteobacteria > Pseudomonas)
Genes are placed on KEGG's reference pathway by orthology. The organism may not use every step.
Only part of this genome's gene assignments is listed here.
Class: Metabolism > Amino acid metabolism

## Reactions
  L-Phenylalanine => 2-Phenylacetamide. L-Phenylalanine + Oxygen <=> 2-Phenylacetamide + CO2 (R00698, EC 1.11.1.21). Catalysed by catalase-peroxidase: katG (NN484_23880).
  Phenethylamine <=> Phenylacetaldehyde. Phenethylamine + Oxygen + H2O <=> Phenylacetaldehyde + Ammonia + Hydrogen peroxide (R02613, EC 1.4.3.4). Catalysed by monoamine oxidase: NN484_04710.
  L-Phenylalanine => L-Tyrosine. Tetrahydrobiopterin + L-Phenylalanine + Oxygen <=> Dihydrobiopterin + L-Tyrosine + H2O (R01795, EC 1.14.16.1). Catalysed by phenylalanine-4-hydroxylase: phhA (NN484_19290).
